# Multi-process regulation > Rop-GTPase regulatory system > ROP GTPase effector activities > GTPase effector (BDR)

Organism: Zostera marina
Source: MapMan bin assignment (PLAZA 5.0)

Genes assigned to this bin (7):
- Zosma01g01460
- Zosma06g19050
- Zosma05g24380
- Zosma04g21520
- Zosma06g22210
- Zosma06g24920
- Zosma06g10420

Identifier: 27.4.5.3
Parent bin: Multi-process regulation > Rop-GTPase regulatory system > ROP GTPase effector activities
